One subsystem of 2026100.4 (emmamglass/bacterialvaginosis_interactions), a genome-scale metabolic model of Gardnerella kenyensis: 3 reactions and 2 genes.
The model file names no subsystems; reactions are grouped by the subsystem or pathway that their identifiers have in BiGG, VMH, KEGG or MetaCyc, so a group may be only a fragment of its pathway.
The model names genes by KEGG entries, such as gva:HMPREF0424_1019. These are probably homologs, not this organism's own genes.

reaction | equation | compartment | EC | gene rule | PMID
O-Phospho-4-hydroxy-L-threonine phospho-lyase (adding water) | 4-(Phosphonooxy)-threonine + H2O -> 4-Hydroxy-L-threonine + Phosphate | cytosol | 4.2.3.1 | gva:HMPREF0424_1019 | -
PYRIDOXINE-4-DEHYDROGENASE-RXN | Pyridoxol + NADP <-> Pyridoxal + NADPH + H+ | cytosol | 1.1.1.65 | gva:HMPREF0424_0214 | -
ATP:pyridoxal 5'-phosphotransferase | ATP + Pyridoxal <-> ADP + Pyridoxal phosphate + H+ | cytosol | 2.7.1.35 | - | -

Genes: gva:HMPREF0424_1019, gva:HMPREF0424_0214

Subsystem: Vitamin B6 metabolism